Glyoxylate and dicarboxylate metabolism - Microbacterium hominis
KEGG pathway mhos00630
Organism: Microbacterium hominis (Prokaryotes > Bacteria > Actinomycetota > Microbacterium)
Genes are placed on KEGG's reference pathway by orthology. The organism may not use every step.
Only part of this genome's gene assignments is listed here.
Class: Metabolism > Carbohydrate metabolism

Reactions:
Acetyl-CoA => Acetoacetyl-CoA. 2 Acetyl-CoA <=> CoA + Acetoacetyl-CoA (R00238, EC 2.3.1.9). Catalysed by acetyl-CoA C-acetyltransferase: CXR34_09160.
Glycine => L-Serine. 5,10-Methylenetetrahydrofolate + Glycine + H2O <=> Tetrahydrofolate + L-Serine (R00945, EC 2.1.2.1). Catalysed by glycine hydroxymethyltransferase: CXR34_14430.
Glycine => Ammonia. Glycine + Tetrahydrofolate + NAD+ <=> 5,10-Methylenetetrahydrofolate + Ammonia + CO2 + NADH + H+ (R01221, EC 1.4.1.27). Catalysed by glycine cleavage system P protein (glycine dehydrogenase): gcvP (CXR34_07355); dihydrolipoyl dehydrogenase: lpdA (CXR34_10440), lpdA (CXR34_11890); glycine cleavage system H protein: gcvH (CXR34_07350).
Citrate <=> cis-Aconitate. Citrate <=> cis-Aconitate + H2O (R01325, EC 4.2.1.3). Catalysed by aconitate hydratase A / 2-methylisocitrate dehydratase: acnA (CXR34_10530).
cis-Aconitate <=> Isocitrate. Isocitrate <=> cis-Aconitate + H2O (R01900, EC 4.2.1.3). Catalysed by aconitate hydratase A / 2-methylisocitrate dehydratase: acnA.
2-Oxoglutarate + Glyoxylate => 2-Hydroxy-3-oxoadipate. 2-Hydroxy-3-oxoadipate + CO2 <=> 2-Oxoglutarate + Glyoxylate (R00474, EC 2.2.1.5). Catalysed by multifunctional 2-oxoglutarate metabolism enzyme: kgd (CXR34_13540).
L-Glutamate => L-Glutamine. ATP + L-Glutamate + Ammonia <=> ADP + Orthophosphate + L-Glutamine (R00253, EC 6.3.1.2). Catalysed by glutamine synthetase: glnA (CXR34_10385), glnA (CXR34_10415).
D-Glycerate => 2-Phospho-D-glycerate. D-Glycerate + ATP <=> 2-Phospho-D-glycerate + ADP (R08572, EC 2.7.1.165). Catalysed by glycerate 2-kinase: CXR34_03090.
Acetate => Acetyl-CoA. ATP + Acetate + CoA <=> AMP + Diphosphate + Acetyl-CoA (R00235, EC 6.2.1.1). Catalysed by acetyl-CoA synthetase: acs (CXR34_05335).
N-Formylderivatives => Formate. 10-Formyltetrahydrofolate + H2O <=> Formate + Tetrahydrofolate (R00944, EC 3.5.1.10). Catalysed by formyltetrahydrofolate deformylase: purU (CXR34_02095).

Modules complete in this genome:
Glyoxylate cycle (M00012)
